Pathway: Fatty acid biosynthesis - Bradyrhizobium vignae
KEGG pathway bvz00061
Organism: Bradyrhizobium vignae (Prokaryotes > Bacteria > Alphaproteobacteria > Bradyrhizobium)
Derived from the reference map by orthology, which does not show that the pathway is active here.
Class: Metabolism > Lipid metabolism

Fatty acid biosynthesis, elongation (module M00083, complete in this genome)
(1) Acetyl-[acyl-carrier protein] + Malonyl-[acyl-carrier protein] => Acetoacetyl-[acp]. Acetyl-[acyl-carrier protein] + Malonyl-[acyl-carrier protein] <=> Acetoacetyl-[acp] + CO2 + Acyl-carrier protein (R04355, EC 2.3.1.179, 2.3.1.41). Catalysed by 3-oxoacyl-[acyl-carrier-protein] synthase I: fabB (BRAD3257_0058); 3-oxoacyl-[acyl-carrier-protein] synthase II: fabF (BRAD3257_6521), fabF (BRAD3257_1819), fabF (BRAD3257_4924), fabF (BRAD3257_5225), BRAD3257_5226.
(2) Acetoacetyl-[acp] <=> (3R)-3-Hydroxybutanoyl-[acyl-carrier protein]. (3R)-3-Hydroxybutanoyl-[acyl-carrier protein] + NADP+ <=> Acetoacetyl-[acp] + NADPH + H+ (R04533, EC 1.1.1.100). Catalysed by 3-oxoacyl-[acyl-carrier protein] reductase: BRAD3257_7553, BRAD3257_8139, BRAD3257_8140, BRAD3257_8299, fabG (BRAD3257_8457), BRAD3257_0637, BRAD3257_0976, fabG (BRAD3257_4926), fabG (BRAD3257_5947).
(3) (3R)-3-Hydroxybutanoyl-[acyl-carrier protein] <=> But-2-enoyl-[acyl-carrier protein]. (3R)-3-Hydroxybutanoyl-[acyl-carrier protein] <=> But-2-enoyl-[acyl-carrier protein] + H2O (R04428, EC 4.2.1.59). Catalysed by 3-hydroxyacyl-[acyl-carrier protein] dehydratase / trans-2-decenoyl-[acyl-carrier protein] isomerase: fabA (BRAD3257_0059), fabA (BRAD3257_4700); 3-hydroxyacyl-[acyl-carrier-protein] dehydratase: fabZ (BRAD3257_4195), BRAD3257_5224.
(4) But-2-enoyl-[acyl-carrier protein] <=> Butyryl-[acp]. Butyryl-[acp] + NAD+ <=> But-2-enoyl-[acyl-carrier protein] + NADH + H+ (R04429, EC 1.3.1.9). Catalysed by enoyl-[acyl-carrier protein] reductase I: fabI (BRAD3257_0057), fabI (BRAD3257_6391), fabI (BRAD3257_2347). Alternatively: Butyryl-[acp] + NADP+ <=> But-2-enoyl-[acyl-carrier protein] + NADPH + H+ (R04430, EC 1.3.1.10). Catalysed by enoyl-[acyl-carrier protein] reductase I: fabI.
(5) Butyryl-[acp] + Malonyl-[acyl-carrier protein] => 3-Oxohexanoyl-[acp]. Butyryl-[acp] + Malonyl-[acyl-carrier protein] <=> 3-Oxohexanoyl-[acp] + CO2 + Acyl-carrier protein (R04952, EC 2.3.1.179, 2.3.1.41). Catalysed by 3-oxoacyl-[acyl-carrier-protein] synthase I: fabB; 3-oxoacyl-[acyl-carrier-protein] synthase II: fabF, BRAD3257_5226.
(6) 3-Oxohexanoyl-[acp] <=> (3R)-3-Hydroxyhexanoyl-[acyl-carrier protein]. (3R)-3-Hydroxyhexanoyl-[acyl-carrier protein] + NADP+ <=> 3-Oxohexanoyl-[acp] + NADPH + H+ (R04953, EC 1.1.1.100). Catalysed by 3-oxoacyl-[acyl-carrier protein] reductase: BRAD3257_7553, BRAD3257_8139, BRAD3257_8140, BRAD3257_8299, fabG, BRAD3257_0637, BRAD3257_0976.
(7) (3R)-3-Hydroxyhexanoyl-[acyl-carrier protein] <=> trans-Hex-2-enoyl-[acp]. (3R)-3-Hydroxyhexanoyl-[acyl-carrier protein] <=> trans-Hex-2-enoyl-[acp] + H2O (R04954, EC 4.2.1.59). Catalysed by 3-hydroxyacyl-[acyl-carrier protein] dehydratase / trans-2-decenoyl-[acyl-carrier protein] isomerase: fabA; 3-hydroxyacyl-[acyl-carrier-protein] dehydratase: fabZ, BRAD3257_5224.
(8) trans-Hex-2-enoyl-[acp] <=> Hexanoyl-[acp]. Hexanoyl-[acp] + NAD+ <=> trans-Hex-2-enoyl-[acp] + NADH + H+ (R04955, EC 1.3.1.9). Catalysed by enoyl-[acyl-carrier protein] reductase I: fabI. Alternatively: Hexanoyl-[acp] + NADP+ <=> trans-Hex-2-enoyl-[acp] + NADPH + H+ (R04956, EC 1.3.1.10). Catalysed by enoyl-[acyl-carrier protein] reductase I: fabI.
(9) Hexanoyl-[acp] + Malonyl-[acyl-carrier protein] => 3-Oxooctanoyl-[acp]. Hexanoyl-[acp] + Malonyl-[acyl-carrier protein] <=> 3-Oxooctanoyl-[acp] + CO2 + Acyl-carrier protein (R04957, EC 2.3.1.179, 2.3.1.41). Catalysed by 3-oxoacyl-[acyl-carrier-protein] synthase I: fabB; 3-oxoacyl-[acyl-carrier-protein] synthase II: fabF, BRAD3257_5226.
(10) 3-Oxooctanoyl-[acp] <=> (3R)-3-Hydroxyoctanoyl-[acyl-carrier protein]. (3R)-3-Hydroxyoctanoyl-[acyl-carrier protein] + NADP+ <=> 3-Oxooctanoyl-[acp] + NADPH + H+ (R04536, EC 1.1.1.100). Catalysed by 3-oxoacyl-[acyl-carrier protein] reductase: BRAD3257_7553, BRAD3257_8139, BRAD3257_8140, BRAD3257_8299, fabG, BRAD3257_0637, BRAD3257_0976.
(11) (3R)-3-Hydroxyoctanoyl-[acyl-carrier protein] <=> trans-Oct-2-enoyl-[acp]. (3R)-3-Hydroxyoctanoyl-[acyl-carrier protein] <=> trans-Oct-2-enoyl-[acp] + H2O (R04537, EC 4.2.1.59). Catalysed by 3-hydroxyacyl-[acyl-carrier protein] dehydratase / trans-2-decenoyl-[acyl-carrier protein] isomerase: fabA; 3-hydroxyacyl-[acyl-carrier-protein] dehydratase: fabZ, BRAD3257_5224.
(12) trans-Oct-2-enoyl-[acp] <=> Octanoyl-[acp]. Octanoyl-[acp] + NAD+ <=> trans-Oct-2-enoyl-[acp] + NADH + H+ (R04958, EC 1.3.1.9). Catalysed by enoyl-[acyl-carrier protein] reductase I: fabI. Alternatively: Octanoyl-[acp] + NADP+ <=> trans-Oct-2-enoyl-[acp] + NADPH + H+ (R04959, EC 1.3.1.10). Catalysed by enoyl-[acyl-carrier protein] reductase I: fabI.
(13) Octanoyl-[acp] + Malonyl-[acyl-carrier protein] => 3-Oxodecanoyl-[acp]. Octanoyl-[acp] + Malonyl-[acyl-carrier protein] <=> 3-Oxodecanoyl-[acp] + CO2 + Acyl-carrier protein (R04960, EC 2.3.1.179, 2.3.1.41). Catalysed by 3-oxoacyl-[acyl-carrier-protein] synthase I: fabB; 3-oxoacyl-[acyl-carrier-protein] synthase II: fabF, BRAD3257_5226.
(14) 3-Oxodecanoyl-[acp] <=> (3R)-3-Hydroxydecanoyl-[acyl-carrier protein]. (3R)-3-Hydroxydecanoyl-[acyl-carrier protein] + NADP+ <=> 3-Oxodecanoyl-[acp] + NADPH (R04534, EC 1.1.1.100). Catalysed by 3-oxoacyl-[acyl-carrier protein] reductase: BRAD3257_7553, BRAD3257_8139, BRAD3257_8140, BRAD3257_8299, fabG, BRAD3257_0637, BRAD3257_0976.
(15) (3R)-3-Hydroxydecanoyl-[acyl-carrier protein] <=> trans-Dec-2-enoyl-[acp]. (3R)-3-Hydroxydecanoyl-[acyl-carrier protein] <=> trans-Dec-2-enoyl-[acp] + H2O (R04535, EC 4.2.1.59). Catalysed by 3-hydroxyacyl-[acyl-carrier protein] dehydratase / trans-2-decenoyl-[acyl-carrier protein] isomerase: fabA; 3-hydroxyacyl-[acyl-carrier-protein] dehydratase: fabZ, BRAD3257_5224.
(16) trans-Dec-2-enoyl-[acp] <=> Decanoyl-[acp]. Decanoyl-[acp] + NAD+ <=> trans-Dec-2-enoyl-[acp] + NADH + H+ (R04961, EC 1.3.1.9). Catalysed by enoyl-[acyl-carrier protein] reductase I: fabI. Alternatively: Decanoyl-[acp] + NADP+ <=> trans-Dec-2-enoyl-[acp] + NADPH + H+ (R04962, EC 1.3.1.10). Catalysed by enoyl-[acyl-carrier protein] reductase I: fabI.
(17) Decanoyl-[acp] + Malonyl-[acyl-carrier protein] => 3-Oxododecanoyl-[acp]. Decanoyl-[acp] + Malonyl-[acyl-carrier protein] <=> 3-Oxododecanoyl-[acp] + CO2 + Acyl-carrier protein (R04963, EC 2.3.1.179, 2.3.1.41). Catalysed by 3-oxoacyl-[acyl-carrier-protein] synthase I: fabB; 3-oxoacyl-[acyl-carrier-protein] synthase II: fabF, BRAD3257_5226.
(18) 3-Oxododecanoyl-[acp] <=> (3R)-3-Hydroxydodecanoyl-[acyl-carrier protein]. (3R)-3-Hydroxydodecanoyl-[acyl-carrier protein] + NADP+ <=> 3-Oxododecanoyl-[acp] + NADPH + H+ (R04964, EC 1.1.1.100). Catalysed by 3-oxoacyl-[acyl-carrier protein] reductase: BRAD3257_7553, BRAD3257_8139, BRAD3257_8140, BRAD3257_8299, fabG, BRAD3257_0637, BRAD3257_0976.
(19) (3R)-3-Hydroxydodecanoyl-[acyl-carrier protein] <=> trans-Dodec-2-enoyl-[acp]. (3R)-3-Hydroxydodecanoyl-[acyl-carrier protein] <=> trans-Dodec-2-enoyl-[acp] + H2O (R04965, EC 4.2.1.59). Catalysed by 3-hydroxyacyl-[acyl-carrier protein] dehydratase / trans-2-decenoyl-[acyl-carrier protein] isomerase: fabA; 3-hydroxyacyl-[acyl-carrier-protein] dehydratase: fabZ, BRAD3257_5224.
(20) trans-Dodec-2-enoyl-[acp] <=> Dodecanoyl-[acyl-carrier protein]. Dodecanoyl-[acyl-carrier protein] + NAD+ <=> trans-Dodec-2-enoyl-[acp] + NADH + H+ (R04724, EC 1.3.1.9). Catalysed by enoyl-[acyl-carrier protein] reductase I: fabI. Alternatively: Dodecanoyl-[acyl-carrier protein] + NADP+ <=> trans-Dodec-2-enoyl-[acp] + NADPH + H+ (R04725, EC 1.3.1.10). Catalysed by enoyl-[acyl-carrier protein] reductase I: fabI.
(21) Dodecanoyl-[acyl-carrier protein] + Malonyl-[acyl-carrier protein] => 3-Oxotetradecanoyl-[acp]. Dodecanoyl-[acyl-carrier protein] + Malonyl-[acyl-carrier protein] <=> 3-Oxotetradecanoyl-[acp] + CO2 + Acyl-carrier protein (R04726, EC 2.3.1.179, 2.3.1.41). Catalysed by 3-oxoacyl-[acyl-carrier-protein] synthase I: fabB; 3-oxoacyl-[acyl-carrier-protein] synthase II: fabF, BRAD3257_5226.
(22) 3-Oxotetradecanoyl-[acp] <=> (3R)-3-Hydroxytetradecanoyl-[acyl-carrier protein]. (3R)-3-Hydroxytetradecanoyl-[acyl-carrier protein] + NADP+ <=> 3-Oxotetradecanoyl-[acp] + NADPH + H+ (R04566, EC 1.1.1.100). Catalysed by 3-oxoacyl-[acyl-carrier protein] reductase: BRAD3257_7553, BRAD3257_8139, BRAD3257_8140, BRAD3257_8299, fabG, BRAD3257_0637, BRAD3257_0976.
(23) (3R)-3-Hydroxytetradecanoyl-[acyl-carrier protein] <=> trans-Tetradec-2-enoyl-[acp]. (3R)-3-Hydroxytetradecanoyl-[acyl-carrier protein] <=> trans-Tetradec-2-enoyl-[acp] + H2O (R04568, EC 4.2.1.59). Catalysed by 3-hydroxyacyl-[acyl-carrier protein] dehydratase / trans-2-decenoyl-[acyl-carrier protein] isomerase: fabA; 3-hydroxyacyl-[acyl-carrier-protein] dehydratase: fabZ, BRAD3257_5224.
(24) trans-Tetradec-2-enoyl-[acp] <=> Tetradecanoyl-[acp]. Tetradecanoyl-[acp] + NAD+ <=> trans-Tetradec-2-enoyl-[acp] + NADH + H+ (R04966, EC 1.3.1.9). Catalysed by enoyl-[acyl-carrier protein] reductase I: fabI. Alternatively: Tetradecanoyl-[acp] + NADP+ <=> trans-Tetradec-2-enoyl-[acp] + NADPH + H+ (R04967, EC 1.3.1.10). Catalysed by enoyl-[acyl-carrier protein] reductase I: fabI.
(25) Tetradecanoyl-[acp] + Malonyl-[acyl-carrier protein] => 3-Oxohexadecanoyl-[acp]. Tetradecanoyl-[acp] + Malonyl-[acyl-carrier protein] <=> 3-Oxohexadecanoyl-[acp] + CO2 + Acyl-carrier protein (R04968, EC 2.3.1.179, 2.3.1.41). Catalysed by 3-oxoacyl-[acyl-carrier-protein] synthase I: fabB; 3-oxoacyl-[acyl-carrier-protein] synthase II: fabF, BRAD3257_5226.
(26) 3-Oxohexadecanoyl-[acp] <=> (3R)-3-Hydroxypalmitoyl-[acyl-carrier protein]. (3R)-3-Hydroxypalmitoyl-[acyl-carrier protein] + NADP+ <=> 3-Oxohexadecanoyl-[acp] + NADPH + H+ (R04543, EC 1.1.1.100). Catalysed by 3-oxoacyl-[acyl-carrier protein] reductase: BRAD3257_7553, BRAD3257_8139, BRAD3257_8140, BRAD3257_8299, fabG, BRAD3257_0637, BRAD3257_0976.
(27) (3R)-3-Hydroxypalmitoyl-[acyl-carrier protein] <=> trans-Hexadec-2-enoyl-[acp]. (3R)-3-Hydroxypalmitoyl-[acyl-carrier protein] <=> trans-Hexadec-2-enoyl-[acp] + H2O (R04544, EC 4.2.1.59). Catalysed by 3-hydroxyacyl-[acyl-carrier protein] dehydratase / trans-2-decenoyl-[acyl-carrier protein] isomerase: fabA; 3-hydroxyacyl-[acyl-carrier-protein] dehydratase: fabZ, BRAD3257_5224.
(28) trans-Hexadec-2-enoyl-[acp] <=> Hexadecanoyl-[acp]. Hexadecanoyl-[acp] + NAD+ <=> trans-Hexadec-2-enoyl-[acp] + NADH + H+ (R04969, EC 1.3.1.9). Catalysed by enoyl-[acyl-carrier protein] reductase I: fabI. Alternatively: Hexadecanoyl-[acp] + NADP+ <=> trans-Hexadec-2-enoyl-[acp] + NADPH + H+ (R04970, EC 1.3.1.10). Catalysed by enoyl-[acyl-carrier protein] reductase I: fabI.

Fatty acid biosynthesis, initiation (module M00082, complete in this genome)
(1) Acetyl-CoA <=> Malonyl-CoA. ATP + Acetyl-CoA + HCO3- <=> ADP + Orthophosphate + Malonyl-CoA (R00742, EC 6.4.1.2). Catalysed by acetyl-CoA carboxylase, biotin carboxylase subunit: accC (BRAD3257_4742); acetyl-CoA carboxylase carboxyl transferase subunit alpha: accA (BRAD3257_0577); acetyl-CoA carboxylase carboxyl transferase subunit beta: accD (BRAD3257_0084); acetyl-CoA carboxylase biotin carboxyl carrier protein: accB (BRAD3257_4741).
(2) Malonyl-CoA => Malonyl-[acyl-carrier protein]. Malonyl-CoA + Acyl-carrier protein <=> CoA + Malonyl-[acyl-carrier protein] (R01626, EC 2.3.1.39). Catalysed by [acyl-carrier-protein] S-malonyltransferase: fabD (BRAD3257_4927).
(3) From the substrate of step 1: Acetyl-CoA => Acetyl-[acyl-carrier protein]. Reaction R01624. No gene is listed for this step.
(4) Acetyl-[acyl-carrier protein] + Malonyl-[acyl-carrier protein] => Acetoacetyl-[acp]. Reaction R04355 (fabB, fabF, BRAD3257_5226), as in step 1 of module M00083.
* Alternative to steps 3-4: Acetyl-CoA + Malonyl-[acyl-carrier protein] => Acetoacetyl-[acp]. Acetyl-CoA + Malonyl-[acyl-carrier protein] <=> Acetoacetyl-[acp] + CoA + CO2 (R10707, EC 2.3.1.180). Catalysed by 3-oxoacyl-[acyl-carrier-protein] synthase III: fabH (BRAD3257_4032).

Further reactions
* Hexadecanoic acid => Palmitoyl-CoA. ATP + Hexadecanoic acid + CoA <=> AMP + Palmitoyl-CoA + Diphosphate (R01280, EC 6.2.1.3). Catalysed by long-chain-fatty-acid---CoA ligase: BRAD3257_6734, BRAD3257_7492, BRAD3257_8238, BRAD3257_8341, fadD (BRAD3257_8383), BRAD3257_8737, BRAD3257_0880, BRAD3257_1342, BRAD3257_1800, fadD (BRAD3257_1880), BRAD3257_3152, BRAD3257_5752.
* Acyl-[acyl-carrier protein] + Malonyl-[acyl-carrier protein] => 3-Oxoacyl-[acyl-carrier protein]. Acyl-[acyl-carrier protein] + Malonyl-[acyl-carrier protein] <=> 3-Oxoacyl-[acyl-carrier protein] + CO2 + Acyl-carrier protein (R02768, EC 2.3.1.179, 2.3.1.41). Catalysed by 3-oxoacyl-[acyl-carrier-protein] synthase I: fabB; 3-oxoacyl-[acyl-carrier-protein] synthase II: fabF, BRAD3257_5226.
* 3-Oxoacyl-[acyl-carrier protein] <=> (3R)-3-Hydroxyacyl-[acyl-carrier protein]. (3R)-3-Hydroxyacyl-[acyl-carrier protein] + NADP+ <=> 3-Oxoacyl-[acyl-carrier protein] + NADPH + H+ (R02767, EC 1.1.1.100). Catalysed by 3-oxoacyl-[acyl-carrier protein] reductase: BRAD3257_7553, BRAD3257_8139, BRAD3257_8140, BRAD3257_8299, fabG, BRAD3257_0637, BRAD3257_0976.
* (3R)-3-Hydroxyacyl-[acyl-carrier protein] <=> trans-2,3-Dehydroacyl-[acyl-carrier protein]. (3R)-3-Hydroxyacyl-[acyl-carrier protein] <=> trans-2,3-Dehydroacyl-[acyl-carrier protein] + H2O (R10208, EC 4.2.1.59). Catalysed by 3-hydroxyacyl-[acyl-carrier protein] dehydratase / trans-2-decenoyl-[acyl-carrier protein] isomerase: fabA; 3-hydroxyacyl-[acyl-carrier-protein] dehydratase: fabZ, BRAD3257_5224.
* trans-2,3-Dehydroacyl-[acyl-carrier protein] <=> Acyl-[acyl-carrier protein]. Acyl-[acyl-carrier protein] + NAD+ <=> trans-2,3-Dehydroacyl-[acyl-carrier protein] + NADH + H+ (R01403, EC 1.3.1.9). Catalysed by enoyl-[acyl-carrier protein] reductase I: fabI.
* trans-2,3-Dehydroacyl-[acyl-carrier protein] <=> Acyl-[acyl-carrier protein]. Acyl-[acyl-carrier protein] + NADP+ <=> trans-2,3-Dehydroacyl-[acyl-carrier protein] + NADPH + H+ (R01404, EC 1.3.1.10). Catalysed by enoyl-[acyl-carrier protein] reductase I: fabI.
* Hexadecanoyl-[acp] + Malonyl-[acyl-carrier protein] => 3-Oxostearoyl-[acp]. Hexadecanoyl-[acp] + Malonyl-[acyl-carrier protein] <=> 3-Oxostearoyl-[acp] + Acyl-carrier protein + CO2 (R07762, EC 2.3.1.179, 2.3.1.41). Catalysed by 3-oxoacyl-[acyl-carrier-protein] synthase I: fabB; 3-oxoacyl-[acyl-carrier-protein] synthase II: fabF, BRAD3257_5226.
* 3-Oxostearoyl-[acp] <=> (3R)-3-Hydroxyoctadecanoyl-[acyl-carrier protein]. 3-Oxostearoyl-[acp] + NADPH + H+ <=> (3R)-3-Hydroxyoctadecanoyl-[acyl-carrier protein] + NADP+ (R07763, EC 1.1.1.100). Catalysed by 3-oxoacyl-[acyl-carrier protein] reductase: BRAD3257_7553, BRAD3257_8139, BRAD3257_8140, BRAD3257_8299, fabG, BRAD3257_0637, BRAD3257_0976.
* (3R)-3-Hydroxyoctadecanoyl-[acyl-carrier protein] <=> (2E)-Octadecenoyl-[acp]. (3R)-3-Hydroxyoctadecanoyl-[acyl-carrier protein] <=> (2E)-Octadecenoyl-[acp] + H2O (R07764, EC 2.3.1.-, 4.2.1.-). Catalysed by 3-hydroxyacyl-[acyl-carrier-protein] dehydratase: fabZ, BRAD3257_5224.
* (2E)-Octadecenoyl-[acp] <=> Octadecanoyl-[acyl-carrier protein]. (2E)-Octadecenoyl-[acp] + NADH + H+ <=> Octadecanoyl-[acyl-carrier protein] + NAD+ (R07765, EC 1.3.1.9). Catalysed by enoyl-[acyl-carrier protein] reductase I: fabI.
* trans-Dec-2-enoyl-[acp] <=> cis-Dec-3-enoyl-[acp] (R07639, EC 5.3.3.14). Catalysed by 3-hydroxyacyl-[acyl-carrier protein] dehydratase / trans-2-decenoyl-[acyl-carrier protein] isomerase: fabA.
* Long-chain fatty acid => Long-chain acyl-CoA. ATP + Long-chain fatty acid + CoA <=> AMP + Diphosphate + Long-chain acyl-CoA (R00390, EC 6.2.1.3). Catalysed by long-chain-fatty-acid---CoA ligase: BRAD3257_6734, BRAD3257_7492, BRAD3257_8238, BRAD3257_8341, fadD, BRAD3257_8737, BRAD3257_0880, BRAD3257_1342, BRAD3257_1800, BRAD3257_3152, BRAD3257_5752.

Other genes on the map
* acpP (BRAD3257_4925): acyl carrier protein (ACP) [K02078]

Modules complete in this genome
* beta-Oxidation, acyl-CoA synthesis (M00086)
* Fatty acid biosynthesis, initiation (M00082)
* Fatty acid biosynthesis, elongation (M00083)
